Carbohydrate-active enzymes of one genome, by CAZy family (locus or protein name [GenBank protein]).
Glycoside Hydrolases (GH) in 12 proteins; GlycosylTransferases (GT) in 22 proteins; Carbohydrate Esterases (CE) in 2 proteins; Carbohydrate-Binding Modules (CBM) in 2 proteins

GH3 (2): Psal051_00050 [QGO43563.1]; Psal051_01159 (NagZ) [QGO44643.1]
GH17 (1): Psal051_01261 [QGO44741.1]
GH23 (1): Psal051_01415 (SlT) [QGO44892.1]
GH23+CBM50+CBM50+CBM50+CBM50+CBM50 (1): Psal051_01497 (MltD) [QGO44973.1]
GH32 (1): Psal051_01031 (SacA) [QGO44515.1]
GH73 (1): Psal051_02076 (FlgJ) [QGO45534.1]
GH103 (1): Psal051_02859 (MltB) [QGO46293.1]
GHnc (4): Psal051_01252 [QGO44733.1]; Psal051_01952 [QGO45417.1]; Psal051_01815 [QGO45283.1]; Psal051_00707 [QGO44200.1]
GT2 (5): Psal051_03163 [QGO46584.1]; Psal051_00104 [QGO43614.1]; Psal051_00736 (HyaD) [QGO44229.1]; Psal051_02386 (ArnC) [QGO45839.1]; Psal051_00735 [QGO44228.1]
GT4 (4): Psal051_00459 (MfpsA) [QGO43958.1]; Psal051_00107 [QGO43617.1]; Psal051_00462 [QGO43959.1]; Psal051_00106 [QGO43616.1]
GT9 (2): Psal051_00733 (RfaF) (fragment) [QGO44226.1]; Psal051_00734 (RfaC) [QGO44227.1]
GT19 (1): Psal051_00794 (LpxB) [QGO44286.1]
GT28 (1): Psal051_00017 (MurG) [QGO43531.1]
GT30 (1): Psal051_00738 (WaaA) [QGO44231.1]
GT41 (2): Psal051_01207 [QGO44689.1]; Psal051_01198 [QGO44680.1]
GT51 (2): Psal051_02998 (MrcB) [QGO46428.1]; Psal051_03127 (MrcA) [QGO46548.1]
GT83 (1): Psal051_02389 (ArnT) [QGO45842.1]
GT119 (2): Psal051_00016 (FtsW) [QGO43530.1]; Psal051_02860 (MrdB) [QGO46294.1]
GTnc (1): Psal051_00477 (PseG) [QGO43974.1]
CE4 (1): Psal051_02851 [QGO46285.1]
CE11 (1): Psal051_00023 (LpxC) [QGO43537.1]
CBM50 (1): Psal051_01850 (AmiC) [QGO45317.1]

This is Piscirickettsia salmonis Psal-051.